ecHumanGEM_batch (ecModels, model): Glycosphingolipid biosynthesis-lacto and neolacto series
Organism: Homo sapiens
161 reactions and 27 genes.

1. (No1)
   LacCer pool + UDP-N-acetylglucosamine + 5.0875e-08 prot_Q9BYG0 => H+ + lc3Cer + UDP  (cytosol)
   Genes: B3GNT5

2. (arm)
   lc3Cer + UDP-galactose => pmet_HMR_0860  (cytosol)
   Genes: B3GALT2 or B3GALT1 or B3GALT5

3. (No1)
   5.4616e-08 prot_O43825 + pmet_HMR_0860 => H+ + lc4Cer + UDP  (cytosol)
   Genes: B3GALT2

4. (arm)
   CMP-N-acetylneuraminate + lc4Cer => pmet_HMR_0861  (cytosol)
   Genes: ST3GAL4 or ST3GAL3

5. (No1)
   0.00047081 prot_Q11206 + pmet_HMR_0861 => 3-isoLM1 + CMP  (cytosol)
   Genes: ST3GAL4

6. (arm)
   3-isoLM1 + GDP-L-fucose => pmet_HMR_0862  (cytosol)
   Genes: FUT5 or FUT6 or FUT3

7. (No1)
   pmet_HMR_0862 + 3.4636e-05 prot_Q11128 => fuc-3-isoLM1 + GDP + H+  (cytosol)
   Genes: FUT5

8. (No2)
   pmet_HMR_0862 + 3.4636e-05 prot_P51993 => fuc-3-isoLM1 + GDP + H+  (cytosol)
   Genes: FUT6

9. (No3)
   pmet_HMR_0862 + 3.4636e-05 prot_P21217 => fuc-3-isoLM1 + GDP + H+  (cytosol)
   Genes: FUT3

10. (No2)
   pmet_HMR_0861 + 0.00047081 prot_Q11203 => 3-isoLM1 + CMP  (cytosol)
   Genes: ST3GAL3

11. (arm)
   GDP-L-fucose + lc4Cer => pmet_HMR_0863  (cytosol)
   Genes: FUT5 or FUT6 or FUT3

12. (No1)
   3.4636e-05 prot_Q11128 + pmet_HMR_0863 => fuc-Lc4Cer + GDP + H+  (cytosol)
   Genes: FUT5

13. (No2)
   3.4636e-05 prot_P51993 + pmet_HMR_0863 => fuc-Lc4Cer + GDP + H+  (cytosol)
   Genes: FUT6

14. (No3)
   3.4636e-05 prot_P21217 + pmet_HMR_0863 => fuc-Lc4Cer + GDP + H+  (cytosol)
   Genes: FUT3

15. (arm)
   GDP-L-fucose + lc4Cer => pmet_HMR_0864  (cytosol)
   Genes: FUT1 or FUT2

16. (No1)
   0.039683 prot_P19526 + pmet_HMR_0864 => GDP + H+ + IV2Fuc-Lc4Cer  (cytosol)
   Genes: FUT1

17. HMR 0867, EC 2.4.1.40
   IV2Fuc-Lc4Cer + UDP-N-acetyl-D-galactosamine => H+ + type I A glycolipid + UDP  (cytosol)
   Genes: ABO

18. (arm)
   GDP-L-fucose + type I A glycolipid => pmet_HMR_0870  (cytosol)
   Genes: FUT5 or FUT6 or FUT3

19. (No1)
   3.4636e-05 prot_Q11128 + pmet_HMR_0870 => fucacgalfucgalacglcgalgluside heparan sulfate + GDP + H+  (cytosol)
   Genes: FUT5

20. (No2)
   3.4636e-05 prot_P51993 + pmet_HMR_0870 => fucacgalfucgalacglcgalgluside heparan sulfate + GDP + H+  (cytosol)
   Genes: FUT6

21. (No3)
   3.4636e-05 prot_P21217 + pmet_HMR_0870 => fucacgalfucgalacglcgalgluside heparan sulfate + GDP + H+  (cytosol)
   Genes: FUT3

22. Fucosylgalactoside 3-Alpha-Galactosyltransferase, EC 2.4.1.37
   IV2Fuc-Lc4Cer + UDP-galactose => H+ + type I B glycolipid + UDP  (cytosol)
   Genes: ABO

23. (reversible) (arm)
   GDP-L-fucose + type I B glycolipid => pmet_HMR_0873_REV  (cytosol)
   Genes: FUT5 or FUT6 or FUT3

24. (reversible) (No1)
   3.4636e-05 prot_Q11128 + pmet_HMR_0873_REV => G00040 + GDP + H+  (cytosol)
   Genes: FUT5

25. (arm)
   G00040 + GDP + H+ => pmet_HMR_0873  (cytosol)
   Genes: FUT5 or FUT6 or FUT3

26. (No1)
   3.4636e-05 prot_Q11128 + pmet_HMR_0873 => GDP-L-fucose + type I B glycolipid  (cytosol)
   Genes: FUT5

27. (arm)
   G00038 + GDP-L-fucose => pmet_HMR_0866  (cytosol)
   Genes: FUT1 or FUT2

28. (No1)
   0.039683 prot_P19526 + pmet_HMR_0866 => GDP + H+ + type I B glycolipid  (cytosol)
   Genes: FUT1

29. (No2)
   0.039683 prot_Q10981 + pmet_HMR_0866 => GDP + H+ + type I B glycolipid  (cytosol)
   Genes: FUT2

30. (arm)
   GDP-L-fucose + IV2Fuc-Lc4Cer => pmet_HMR_0871  (cytosol)
   Genes: FUT5 or FUT6 or FUT3

31. (No1)
   3.4636e-05 prot_Q11128 + pmet_HMR_0871 => GDP + H+ + IV2Fuc,III4Fuc-Lc4Cer  (cytosol)
   Genes: FUT5

32. (No2)
   3.4636e-05 prot_P51993 + pmet_HMR_0871 => GDP + H+ + IV2Fuc,III4Fuc-Lc4Cer  (cytosol)
   Genes: FUT6

33. (No3)
   3.4636e-05 prot_P21217 + pmet_HMR_0871 => GDP + H+ + IV2Fuc,III4Fuc-Lc4Cer  (cytosol)
   Genes: FUT3

34. (arm)
   GDP-L-fucose + sialyl-3-paragloboside => pmet_HMR_0878  (cytosol)
   Genes: FUT9 or FUT7 or FUT4

35. (No1)
   0.039683 prot_Q9Y231 + pmet_HMR_0878 => GDP + H+ + IV3NeuAc,III3Fuc-nLc4Cer  (cytosol)
   Genes: FUT9

36. (No2)
   0.039683 prot_Q11130 + pmet_HMR_0878 => GDP + H+ + IV3NeuAc,III3Fuc-nLc4Cer  (cytosol)
   Genes: FUT7

37. (No3)
   0.039683 prot_P22083 + pmet_HMR_0878 => GDP + H+ + IV3NeuAc,III3Fuc-nLc4Cer  (cytosol)
   Genes: FUT4

38. (arm)
   GDP-L-fucose + nLc5Cer(G00051) => pmet_HMR_0880  (cytosol)
   Genes: FUT1 or FUT2

39. (No1)
   0.039683 prot_P19526 + pmet_HMR_0880 => GDP + H+ + type II B antigen  (cytosol)
   Genes: FUT1

40. (No2)
   0.039683 prot_Q10981 + pmet_HMR_0880 => GDP + H+ + type II B antigen  (cytosol)
   Genes: FUT2

41. (arm)
   GDP-L-fucose + IV2Fuc-nLc4Cer => pmet_HMR_0882  (cytosol)
   Genes: FUT9 or FUT7 or FUT4

42. (No1)
   0.039683 prot_Q9Y231 + pmet_HMR_0882 => GDP + H+ + III3,IV2Fuc-nLc4Cer  (cytosol)
   Genes: FUT9

43. (No2)
   0.039683 prot_Q11130 + pmet_HMR_0882 => GDP + H+ + III3,IV2Fuc-nLc4Cer  (cytosol)
   Genes: FUT7

44. (No3)
   0.039683 prot_P22083 + pmet_HMR_0882 => GDP + H+ + III3,IV2Fuc-nLc4Cer  (cytosol)
   Genes: FUT4

45. (arm)
   GDP-L-fucose + paragloboside => pmet_HMR_0883  (cytosol)
   Genes: FUT1 or FUT2

46. (No1)
   0.039683 prot_P19526 + pmet_HMR_0883 => GDP + H+ + IV2Fuc-nLc4Cer  (cytosol)
   Genes: FUT1

47. HMR_0881, EC 2.4.1.37
   IV2Fuc-nLc4Cer + UDP-galactose => H+ + type II B antigen + UDP  (cytosol)
   Genes: ABO

48. HMR_0884, EC 2.4.1.40
   IV2Fuc-nLc4Cer + UDP-N-acetyl-D-galactosamine => H+ + type II A antigen + UDP  (cytosol)
   Genes: ABO

49. HMR_0885, EC 2.4.1.-
   type II A antigen + UDP-galactose => G00057 + H+ + UDP  (cytosol)

50. (arm)
   G00057 + GDP-L-fucose => pmet_HMR_0886  (cytosol)
   Genes: FUT1 or FUT2

51. (No1)
   0.039683 prot_P19526 + pmet_HMR_0886 => GDP + H+ + type III H glycolipid  (cytosol)
   Genes: FUT1

52. HMR_0887, EC 2.4.1.40
   type III H glycolipid + UDP-N-acetyl-D-galactosamine => H+ + type III A glycolipid + UDP  (cytosol)
   Genes: ABO

53. (No2)
   0.039683 prot_Q10981 + pmet_HMR_0886 => GDP + H+ + type III H glycolipid  (cytosol)
   Genes: FUT2

54. (No2)
   0.039683 prot_Q10981 + pmet_HMR_0883 => GDP + H+ + IV2Fuc-nLc4Cer  (cytosol)
   Genes: FUT2

55. (arm)
   GDP-L-fucose + paragloboside => pmet_HMR_0888  (cytosol)
   Genes: FUT5 or FUT6 or FUT3 or FUT9 or FUT4

56. (No1)
   3.4636e-05 prot_Q11128 + pmet_HMR_0888 => GDP + H+ + III3Fuc-nLc4Cer  (cytosol)
   Genes: FUT5

57. (No2)
   3.4636e-05 prot_P51993 + pmet_HMR_0888 => GDP + H+ + III3Fuc-nLc4Cer  (cytosol)
   Genes: FUT6

58. (No3)
   3.4636e-05 prot_P21217 + pmet_HMR_0888 => GDP + H+ + III3Fuc-nLc4Cer  (cytosol)
   Genes: FUT3

59. (No4)
   0.039683 prot_Q9Y231 + pmet_HMR_0888 => GDP + H+ + III3Fuc-nLc4Cer  (cytosol)
   Genes: FUT9

60. (No5)
   0.039683 prot_P22083 + pmet_HMR_0888 => GDP + H+ + III3Fuc-nLc4Cer  (cytosol)
   Genes: FUT4

61. (arm)
   GDP-L-fucose + nLc8Cer => pmet_HMR_0893  (cytosol)
   Genes: FUT5 or FUT6 or FUT3 or FUT9 or FUT4

62. (No1)
   3.4636e-05 prot_Q11128 + pmet_HMR_0893 => G00084 + GDP + H+  (cytosol)
   Genes: FUT5

63. (arm)
   G00084 + GDP-L-fucose => pmet_HMR_0894  (cytosol)
   Genes: FUT5 or FUT6 or FUT3 or FUT9 or FUT4

64. (No1)
   3.4636e-05 prot_Q11128 + pmet_HMR_0894 => G00085 + GDP + H+  (cytosol)
   Genes: FUT5

65. (arm)
   G00085 + GDP-L-fucose => pmet_HMR_0895  (cytosol)
   Genes: FUT5 or FUT6 or FUT3 or FUT9 or FUT4

66. (No1)
   3.4636e-05 prot_Q11128 + pmet_HMR_0895 => G00086 + GDP + H+  (cytosol)
   Genes: FUT5

67. (No2)
   3.4636e-05 prot_P51993 + pmet_HMR_0895 => G00086 + GDP + H+  (cytosol)
   Genes: FUT6

68. (No3)
   3.4636e-05 prot_P21217 + pmet_HMR_0895 => G00086 + GDP + H+  (cytosol)
   Genes: FUT3

69. (No4)
   0.039683 prot_Q9Y231 + pmet_HMR_0895 => G00086 + GDP + H+  (cytosol)
   Genes: FUT9

70. (No5)
   0.039683 prot_P22083 + pmet_HMR_0895 => G00086 + GDP + H+  (cytosol)
   Genes: FUT4

71. (No2)
   3.4636e-05 prot_P51993 + pmet_HMR_0894 => G00085 + GDP + H+  (cytosol)
   Genes: FUT6

72. (No3)
   3.4636e-05 prot_P21217 + pmet_HMR_0894 => G00085 + GDP + H+  (cytosol)
   Genes: FUT3

73. (No4)
   0.039683 prot_Q9Y231 + pmet_HMR_0894 => G00085 + GDP + H+  (cytosol)
   Genes: FUT9

74. (No5)
   0.039683 prot_P22083 + pmet_HMR_0894 => G00085 + GDP + H+  (cytosol)
   Genes: FUT4

75. (No2)
   3.4636e-05 prot_P51993 + pmet_HMR_0893 => G00084 + GDP + H+  (cytosol)
   Genes: FUT6

76. (No3)
   3.4636e-05 prot_P21217 + pmet_HMR_0893 => G00084 + GDP + H+  (cytosol)
   Genes: FUT3

77. (No4)
   0.039683 prot_Q9Y231 + pmet_HMR_0893 => G00084 + GDP + H+  (cytosol)
   Genes: FUT9

78. (No5)
   0.039683 prot_P22083 + pmet_HMR_0893 => G00084 + GDP + H+  (cytosol)
   Genes: FUT4

79. (arm)
   GDP-L-fucose + nLc6Cer => pmet_HMR_0896  (cytosol)
   Genes: FUT5 or FUT6 or FUT3 or FUT9 or FUT4

80. (No1)
   3.4636e-05 prot_Q11128 + pmet_HMR_0896 => GDP + H+ + V3Fuc-nLc6Cer  (cytosol)
   Genes: FUT5

81. (arm)
   GDP-L-fucose + V3Fuc-nLc6Cer => pmet_HMR_0897  (cytosol)
   Genes: FUT5 or FUT6 or FUT3 or FUT9 or FUT4

82. (No1)
   3.4636e-05 prot_Q11128 + pmet_HMR_0897 => GDP + H+ + V3Fuc,III3Fuc-nLc6Cer  (cytosol)
   Genes: FUT5

83. (No2)
   3.4636e-05 prot_P51993 + pmet_HMR_0897 => GDP + H+ + V3Fuc,III3Fuc-nLc6Cer  (cytosol)
   Genes: FUT6

84. (No3)
   3.4636e-05 prot_P21217 + pmet_HMR_0897 => GDP + H+ + V3Fuc,III3Fuc-nLc6Cer  (cytosol)
   Genes: FUT3

85. (No4)
   0.039683 prot_Q9Y231 + pmet_HMR_0897 => GDP + H+ + V3Fuc,III3Fuc-nLc6Cer  (cytosol)
   Genes: FUT9

86. (No5)
   0.039683 prot_P22083 + pmet_HMR_0897 => GDP + H+ + V3Fuc,III3Fuc-nLc6Cer  (cytosol)
   Genes: FUT4

87. (No2)
   3.4636e-05 prot_P51993 + pmet_HMR_0896 => GDP + H+ + V3Fuc-nLc6Cer  (cytosol)
   Genes: FUT6

88. (No3)
   3.4636e-05 prot_P21217 + pmet_HMR_0896 => GDP + H+ + V3Fuc-nLc6Cer  (cytosol)
   Genes: FUT3

89. (No4)
   0.039683 prot_Q9Y231 + pmet_HMR_0896 => GDP + H+ + V3Fuc-nLc6Cer  (cytosol)
   Genes: FUT9

90. (No5)
   0.039683 prot_P22083 + pmet_HMR_0896 => GDP + H+ + V3Fuc-nLc6Cer  (cytosol)
   Genes: FUT4

91. (arm)
   GDP-L-fucose + nLc6Cer => pmet_HMR_0898  (cytosol)
   Genes: FUT1 or FUT2

92. (No1)
   0.039683 prot_P19526 + pmet_HMR_0898 => GDP + H+ + VI2Fuc-nLc6  (cytosol)
   Genes: FUT1

93. HMR_0901, EC 2.4.1.37
   UDP-galactose + VI2Fuc-nLc6 => G00083 + H+ + UDP  (cytosol)
   Genes: ABO

94. HMR_0902, EC 2.4.1.40
   UDP-N-acetyl-D-galactosamine + VI2Fuc-nLc6 => G00072 + H+ + UDP  (cytosol)
   Genes: ABO

95. HMR_0903, EC 2.4.1.-
   G00072 + UDP-galactose => G00073 + H+ + UDP  (cytosol)

96. (arm)
   G00073 + GDP-L-fucose => pmet_HMR_0904  (cytosol)
   Genes: FUT1 or FUT2

97. (No1)
   0.039683 prot_P19526 + pmet_HMR_0904 => G00074 + GDP + H+  (cytosol)
   Genes: FUT1

98. HMR_0905, EC 2.4.1.40
   G00074 + UDP-N-acetyl-D-galactosamine => H+ + type IIIAb + UDP  (cytosol)
   Genes: ABO

99. (No2)
   0.039683 prot_Q10981 + pmet_HMR_0904 => G00074 + GDP + H+  (cytosol)
   Genes: FUT2

100. (arm)
   GDP-L-fucose + VI2Fuc-nLc6 => pmet_HMR_0899  (cytosol)
   Genes: FUT5 or FUT6 or FUT3 or FUT9 or FUT4

101. (No1)
   3.4636e-05 prot_Q11128 + pmet_HMR_0899 => G00081 + GDP + H+  (cytosol)
   Genes: FUT5

102. (arm)
   G00081 + GDP-L-fucose => pmet_HMR_0900  (cytosol)
   Genes: FUT5 or FUT6 or FUT3 or FUT9 or FUT4

103. (No1)
   3.4636e-05 prot_Q11128 + pmet_HMR_0900 => G00082 + GDP + H+  (cytosol)
   Genes: FUT5

104. (No2)
   3.4636e-05 prot_P51993 + pmet_HMR_0900 => G00082 + GDP + H+  (cytosol)
   Genes: FUT6

105. (No3)
   3.4636e-05 prot_P21217 + pmet_HMR_0900 => G00082 + GDP + H+  (cytosol)
   Genes: FUT3

106. (No4)
   0.039683 prot_Q9Y231 + pmet_HMR_0900 => G00082 + GDP + H+  (cytosol)
   Genes: FUT9

107. (No5)
   0.039683 prot_P22083 + pmet_HMR_0900 => G00082 + GDP + H+  (cytosol)
   Genes: FUT4

108. (No2)
   3.4636e-05 prot_P51993 + pmet_HMR_0899 => G00081 + GDP + H+  (cytosol)
   Genes: FUT6

109. (No3)
   3.4636e-05 prot_P21217 + pmet_HMR_0899 => G00081 + GDP + H+  (cytosol)
   Genes: FUT3

110. (No4)
   0.039683 prot_Q9Y231 + pmet_HMR_0899 => G00081 + GDP + H+  (cytosol)
   Genes: FUT9

111. (No5)
   0.039683 prot_P22083 + pmet_HMR_0899 => G00081 + GDP + H+  (cytosol)
   Genes: FUT4

112. (No2)
   0.039683 prot_Q10981 + pmet_HMR_0898 => GDP + H+ + VI2Fuc-nLc6  (cytosol)
   Genes: FUT2

113. (arm)
   GDP-L-fucose + iso-nLc8Cer => pmet_HMR_0908  (cytosol)
   Genes: FUT1 or FUT2

114. (No1)
   0.039683 prot_P19526 + pmet_HMR_0908 => GDP + H+ + monofucosyllactoisooctaosylceramide  (cytosol)
   Genes: FUT1

115. (arm)
   GDP-L-fucose + monofucosyllactoisooctaosylceramide => pmet_HMR_0909  (cytosol)
   Genes: FUT1 or FUT2

116. (No1)
   0.039683 prot_P19526 + pmet_HMR_0909 => G00079 + GDP + H+  (cytosol)
   Genes: FUT1

117. (No2)
   0.039683 prot_Q10981 + pmet_HMR_0909 => G00079 + GDP + H+  (cytosol)
   Genes: FUT2

118. (No2)
   0.039683 prot_Q10981 + pmet_HMR_0908 => GDP + H+ + monofucosyllactoisooctaosylceramide  (cytosol)
   Genes: FUT2

119. (arm)
   GDP-L-fucose + nLc6Cer => pmet_HMR_0911  (cytosol)
   Genes: FUT5 or FUT6 or FUT3 or FUT9 or FUT4

120. (No1)
   3.4636e-05 prot_Q11128 + pmet_HMR_0911 => GDP + H+ + III3Fuc-nLc6Cer  (cytosol)
   Genes: FUT5

121. (No2)
   3.4636e-05 prot_P51993 + pmet_HMR_0911 => GDP + H+ + III3Fuc-nLc6Cer  (cytosol)
   Genes: FUT6

122. (No3)
   3.4636e-05 prot_P21217 + pmet_HMR_0911 => GDP + H+ + III3Fuc-nLc6Cer  (cytosol)
   Genes: FUT3

123. (No4)
   0.039683 prot_Q9Y231 + pmet_HMR_0911 => GDP + H+ + III3Fuc-nLc6Cer  (cytosol)
   Genes: FUT9

124. (No5)
   0.039683 prot_P22083 + pmet_HMR_0911 => GDP + H+ + III3Fuc-nLc6Cer  (cytosol)
   Genes: FUT4

125. (No2)
   3.4636e-05 prot_P51993 + pmet_HMR_0873 => GDP-L-fucose + type I B glycolipid  (cytosol)
   Genes: FUT6

126. (No3)
   3.4636e-05 prot_P21217 + pmet_HMR_0873 => GDP-L-fucose + type I B glycolipid  (cytosol)
   Genes: FUT3

127. (reversible) (No2)
   3.4636e-05 prot_P51993 + pmet_HMR_0873_REV => G00040 + GDP + H+  (cytosol)
   Genes: FUT6

128. (reversible) (No3)
   3.4636e-05 prot_P21217 + pmet_HMR_0873_REV => G00040 + GDP + H+  (cytosol)
   Genes: FUT3

129. (No2)
   0.039683 prot_Q10981 + pmet_HMR_0864 => GDP + H+ + IV2Fuc-Lc4Cer  (cytosol)
   Genes: FUT2

130. (No1)
   lc4Cer + UDP-galactose + 5.4616e-08 prot_Q8N5D6 => G00038 + H+ + UDP  (cytosol)
   Genes: GBGT1

131. (No2)
   5.4616e-08 prot_Q9Y5Z6 + pmet_HMR_0860 => H+ + lc4Cer + UDP  (cytosol)
   Genes: B3GALT1

132. (No3)
   5.4616e-08 prot_Q9Y2C3 + pmet_HMR_0860 => H+ + lc4Cer + UDP  (cytosol)
   Genes: B3GALT5

133. (arm)
   lc3Cer + UDP-galactose => pmet_HMR_0875  (cytosol)
   Genes: B4GALT1 or B4GALT2 or B4GALT4 or B4GALT3

134. (No1)
   5.4616e-08 prot_P15291 + pmet_HMR_0875 => H+ + paragloboside + UDP  (cytosol)
   Genes: B4GALT1

135. (No1)
   CMP-N-acetylneuraminate + paragloboside + 0.00047081 prot_Q9Y274 => CMP + H+ + sialyl-3-paragloboside  (cytosol)
   Genes: ST3GAL6

136. (No1)
   CMP-N-acetylneuraminate + sialyl-3-paragloboside + 0.00047081 prot_Q92185 => 3,8-LD1 + CMP + H+  (cytosol)
   Genes: ST8SIA1

137. (No1)
   paragloboside + UDP-galactose + 5.4616e-08 prot_Q8N5D6 => H+ + nLc5Cer(G00051) + UDP  (cytosol)
   Genes: GBGT1

138. (arm)
   paragloboside + UDP-N-acetylglucosamine => pmet_HMR_0889  (cytosol)
   Genes: B3GNT2 or B4GAT1 or B3GNT4 or B3GNT3

139. (No1)
   5.0875e-08 prot_Q9NY97 + pmet_HMR_0889 => H+ + nLc5Cer + UDP  (cytosol)
   Genes: B3GNT2

140. (arm)
   nLc5Cer + UDP-galactose => pmet_HMR_0890  (cytosol)
   Genes: B4GALT1 or B4GALT2 or B4GALT4 or B4GALT3

141. (No1)
   5.4616e-08 prot_P15291 + pmet_HMR_0890 => H+ + nLc6Cer + UDP  (cytosol)
   Genes: B4GALT1

142. (arm)
   nLc6Cer + UDP-N-acetylglucosamine => pmet_HMR_0891  (cytosol)
   Genes: B3GNT2 or B4GAT1 or B3GNT4 or B3GNT3

143. (No1)
   5.0875e-08 prot_Q9NY97 + pmet_HMR_0891 => H+ + nLc7Cer + UDP  (cytosol)
   Genes: B3GNT2

144. (No1)
   nLc7Cer + UDP-galactose + 5.4616e-08 prot_Q9Y2A9 => H+ + nLc8Cer + UDP  (cytosol)
   Genes: B3GNT3

145. (No2)
   5.0875e-08 prot_O43505 + pmet_HMR_0891 => H+ + nLc7Cer + UDP  (cytosol)
   Genes: B4GAT1

146. (No3)
   5.0875e-08 prot_Q9C0J1 + pmet_HMR_0891 => H+ + nLc7Cer + UDP  (cytosol)
   Genes: B3GNT4

147. (No4)
   5.0875e-08 prot_Q9Y2A9 + pmet_HMR_0891 => H+ + nLc7Cer + UDP  (cytosol)
   Genes: B3GNT3

148. (No1)
   nLc6Cer + UDP-N-acetylglucosamine + 5.0875e-08 prot_Q8N0V5 => G00077 + H+ + UDP  (cytosol)
   Genes: GCNT2

149. HMR 0907, EC 2.4.1.-
   G00077 + UDP-galactose => H+ + iso-nLc8Cer + UDP  (cytosol)

150. (No1)
   CMP-N-acetylneuraminate + nLc6Cer + 0.00047081 prot_Q9Y274 => CMP + H+ + VI3NeuAc-nLc6Cer  (cytosol)
   Genes: ST3GAL6

151. (No2)
   5.4616e-08 prot_O60909 + pmet_HMR_0890 => H+ + nLc6Cer + UDP  (cytosol)
   Genes: B4GALT2

152. (No3)
   7.716e-05 prot_O60513 + pmet_HMR_0890 => H+ + nLc6Cer + UDP  (cytosol)
   Genes: B4GALT4

153. (No4)
   5.4616e-08 prot_O60512 + pmet_HMR_0890 => H+ + nLc6Cer + UDP  (cytosol)
   Genes: B4GALT3

154. (No2)
   pmet_HMR_0889 + 5.0875e-08 prot_O43505 => H+ + nLc5Cer + UDP  (cytosol)
   Genes: B4GAT1

155. (No3)
   5.0875e-08 prot_Q9C0J1 + pmet_HMR_0889 => H+ + nLc5Cer + UDP  (cytosol)
   Genes: B3GNT4

156. (No4)
   5.0875e-08 prot_Q9Y2A9 + pmet_HMR_0889 => H+ + nLc5Cer + UDP  (cytosol)
   Genes: B3GNT3

157. (No2)
   5.4616e-08 prot_O60909 + pmet_HMR_0875 => H+ + paragloboside + UDP  (cytosol)
   Genes: B4GALT2

158. (No3)
   7.716e-05 prot_O60513 + pmet_HMR_0875 => H+ + paragloboside + UDP  (cytosol)
   Genes: B4GALT4

159. (No4)
   5.4616e-08 prot_O60512 + pmet_HMR_0875 => H+ + paragloboside + UDP  (cytosol)
   Genes: B4GALT3

160. UDP-Alpha-D-Galactose:Sphingosine 1-Beta-Galactosyltransferase, EC 2.4.1.23
   sphingosine + UDP-galactose => H+ + psychosine + UDP  (cytosol)

161. (reversible), EC 2.4.1.23
   H+ + psychosine + UDP => sphingosine + UDP-galactose  (cytosol)

Genes: ABO, B3GNT5, B3GALT2, B3GALT1, B3GALT5, ST3GAL4, ST3GAL3, FUT5, FUT6, FUT3, FUT1, FUT2, GBGT1, B4GALT1, B4GALT2, B4GALT4, B4GALT3, ST3GAL6, ST8SIA1, FUT9, FUT7, FUT4, B3GNT2, B4GAT1, B3GNT4, B3GNT3, GCNT2